(1,4)-β-D-xylan degradation

Organism: Zea mays P39
Source: MaizeGDB_E2P2_P39 E2P2 pathway table (computationally predicted pathway/genome database)

Reaction steps:
1. a (1→4)-β-D-xylan + n H2O => n (1->4)-β-D-xylan oligosaccharide (EC 3.2.1.8; 3.2.1.8-RXN)
   enzyme: endo-1,4-beta-xylanase, encoded by Zm00040ab008290, Zm00040ab011190, Zm00040ab029250, Zm00040ab132870, Zm00040ab133050, Zm00040ab232130, Zm00040ab258150, Zm00040ab326170, Zm00040ab425750, Zm00040ab425760, Zm00040ab447620
2. a (1->4)-β-D-xylan oligosaccharide + n H2O => n β-D-xylopyranose (EC 3.2.1.37; 3.2.1.37-RXN)
   enzyme: xylan 1,4-beta-xylosidase, encoded by Zm00040ab080570, Zm00040ab085170, Zm00040ab096750, Zm00040ab107430, Zm00040ab133460, Zm00040ab175860, Zm00040ab209060, Zm00040ab212550, Zm00040ab212560, Zm00040ab212570, Zm00040ab272140, Zm00040ab334960, Zm00040ab348530, Zm00040ab361560, Zm00040ab412920, Zm00040ab459780

Genes (27): Zm00040ab008290, Zm00040ab011190, Zm00040ab029250, Zm00040ab132870, Zm00040ab133050, Zm00040ab232130, Zm00040ab258150, Zm00040ab326170, Zm00040ab425750, Zm00040ab425760, Zm00040ab447620, Zm00040ab080570, Zm00040ab085170, Zm00040ab096750, Zm00040ab107430, Zm00040ab133460, Zm00040ab175860, Zm00040ab209060, Zm00040ab212550, Zm00040ab212560, Zm00040ab212570, Zm00040ab272140, Zm00040ab334960, Zm00040ab348530, Zm00040ab361560, Zm00040ab412920, Zm00040ab459780

Identifier: PWY-6717
Pathway class: Glycan Degradation; Xylan Degradation
Evidence in the reference record: computational

Summary (from the reference record of this pathway):
Xylan is found in the cell walls of plants and some green and red algae, and is the major constituent of hemicellulose. By far the more common type of xylan is a (1→4)-β-D-xylan, a linear polymer of β-D-xylopyranose residues linked by (1→4) glycosidic bonds. This polysaccharide backbone is often decorated by additional sugars, forming complex polymers such as arabinoxylan and glucuronoxylan. Arabinoxylans have been identified in wheat, rye, barley, oat, rice, sorghum, as well as in some other plants: pangola grass, bamboo shoots and rye grass. Glucuronoxylans and glucuronoarabinoxylans are located mainly in the secondary wall and function as an adhesive by forming covalent and non-covalent bonds with lignin, cellulose and other polymers essential to the integrity of the cell wall. Angiosperm (hardwood) glucuronoxylans also have a high rate of substitution (70–80%) by acetyl groups, at position 2 and/or 3 of the β-D-xylopyranosyl The degradation of cell wall is immensely important in industrial production as a supplement in animal feed, food and beverages, textiles, bleaching and production of biofuels. The main enzymes involved in xylan degradation are the xylanases. These enzymes are produced mainly by microorganisms that break down plant cell walls, but are also present in marine algae, protozoans, crustaceans, insects, snails and seeds of land plants [PMID 9118232]. The principle source of xylanases for the industry are filamentous fungi, since they secrete these enzymes into the medium and their xylanase levels are very high [PMID 15944805]. In recent years there has been a focus on xylanases from extremophiles that can withstand high temperatures and extreme pH found during industrial processes [PMID 21120468]. Due to the complex structure of xylan polymers, degradation requires a number of different types of enzymes working in tandem. These include endoxylanases (EC 3.2.1.8, endo-1,4-β-xylanase; EC 3.2.1.136, glucuronoarabinoxylan endo-1,4-β-xylanase), β-xylosidases (EC 3.2.1.156, oligosaccharide reducing-end xylanase; EC 3.2.1.37, xylan 1,4-β-xylosidase), ferulate esterases (EC 3.1.1.73), acetylxylan esterases (EC 3.1.1.72), α-glucuronidases (EC 3.2.1.139), arabinases (EC 3.2.1.99 and arabinofuranosidases (EC 3.2.1.55).
